Organism: Corynebacterium qintianiae. Proteins placed by automatic annotation (unreviewed entries).

Sub-pathway: dUMP from dCTP
Step 1 of 1: dCTP deaminase (dUMP-forming) (EC 3.5.4.30). Genes: dcd (G7Y29_09750, A0A7T0KM19)
  dCTP + 2 H2O = dUMP + NH4(+) + diphosphate [RHEA:19205]

Sub-pathway: dUMP from dCTP (dUTP route)
Step 2 of 2: dUTP diphosphatase (EC 3.6.1.23). Genes: dut (G7Y29_06210, A0A7T0KQ45)
  dUTP + H2O = dUMP + diphosphate + H(+) [RHEA:10248]

Pathway: dUMP biosynthesis (pyrimidine metabolism) in Corynebacterium qintianiae.
